Pathway: Galactose metabolism - Rhodoluna lacicola
KEGG pathway rla00052
Organism: Rhodoluna lacicola (Prokaryotes > Bacteria > Actinomycetota > Rhodoluna)
Projected from a reference pathway through KEGG orthologs, so not all of it need apply to this organism.
Class: Metabolism > Carbohydrate metabolism

Galactose degradation, Leloir pathway, galactose => alpha-D-glucose-1P (module M00632, partly present):
Step 1: D-Galactose <=> alpha-D-Galactose (R10619, EC 5.1.3.3). Catalysed by aldose 1-epimerase: Rhola_00002560.
Step 2: alpha-D-Galactose => alpha-D-Galactose 1-phosphate. Reaction R01092. No gene is listed for this step.
Step 3: alpha-D-Galactose 1-phosphate + UDP-glucose <=> UDP-alpha-D-galactose + D-Glucose 1-phosphate. Reaction R00955. No gene is listed for this step.
Step 4: UDP-alpha-D-galactose <=> UDP-glucose. UDP-glucose <=> UDP-alpha-D-galactose (R00291, EC 5.1.3.2). Catalysed by UDP-glucose 4-epimerase: Rhola_00012830.

Further reactions:
- alpha-D-Glucose <=> alpha-D-Glucose 6-phosphate. ATP + alpha-D-Glucose <=> ADP + alpha-D-Glucose 6-phosphate (R01786, EC 2.7.1.2). Catalysed by glucokinase: Rhola_00008760.
- Sucrose => D-Glucose + D-Fructose. Sucrose + H2O <=> D-Fructose + D-Glucose (R00801, EC 3.2.1.20, 3.2.1.26). Catalysed by alpha-glucosidase: Rhola_00002250, Rhola_00002260, Rhola_00002670; beta-fructofuranosidase: Rhola_00004080.
- Raffinose => Melibiose. Raffinose + H2O <=> Melibiose + D-Fructose (R02410, EC 3.2.1.26). Catalysed by beta-fructofuranosidase: Rhola_00004080.
- Stachyose => D-Gal alpha 1->6D-Gal alpha 1->6D-Glucose. Stachyose + H2O <=> D-Gal alpha 1->6D-Gal alpha 1->6D-Glucose + D-Fructose (R03635, EC 3.2.1.26). Catalysed by beta-fructofuranosidase: Rhola_00004080.
- D-Glucose 1-phosphate <=> UDP-glucose. UTP + D-Glucose 1-phosphate <=> Diphosphate + UDP-glucose (R00289, EC 2.7.7.9). Catalysed by UTP--glucose-1-phosphate uridylyltransferase: Rhola_00012960.
- D-Glucose 1-phosphate <=> alpha-D-Glucose 6-phosphate (R00959, EC 5.4.2.2). Catalysed by phosphoglucomutase: Rhola_00000650.
